Cadherin signaling - Heterobasidion irregulare
KEGG pathway hir04519
Organism: Heterobasidion irregulare (Eukaryotes > Fungi > Basidiomycetes > Agaricomycetes)
Genes are placed on KEGG's reference pathway by orthology. The organism may not use every step.
Only part of this genome's gene assignments is listed here.

[Genes]
  HETIRDRAFT_414549: hypothetical protein [K03083; EC 2.7.11.26]
  HETIRDRAFT_148775: mitogen-activated protein kinase-like protein [K04371; EC 2.7.11.24]
  HETIRDRAFT_59364: mitogen-activated protein kinase-like protein [K04371; EC 2.7.11.24]
  HETIRDRAFT_67530: mitogen-activated protein kinase-like protein [K04371; EC 2.7.11.24]
  HETIRDRAFT_154562: GTPase-like protein [K04393]
  HETIRDRAFT_153508: mitogen-activated protein kinase-like protein [K04441; EC 2.7.11.24]
  HETIRDRAFT_157027: GTPase-like protein [K04513]
  HETIRDRAFT_477333: hypothetical protein [K05754]
  HETIRDRAFT_307125: hypothetical protein [K06269; EC 3.1.3.16]
  HETIRDRAFT_441426: hypothetical protein [K06269; EC 3.1.3.16]
  HETIRDRAFT_116238: hypothetical protein [K06630]
  HETIRDRAFT_432754: hypothetical protein [K06630]
  HETIRDRAFT_444136: hypothetical protein [K06685]
  HETIRDRAFT_413838: hypothetical protein [K07827]
  HETIRDRAFT_66761: hypothetical protein [K07827]
  HETIRDRAFT_437680: hypothetical protein [K07861]
  HETIRDRAFT_30953: hypothetical protein [K10356]
  HETIRDRAFT_324145: hypothetical protein [K17260]
  arp3 (HETIRDRAFT_66889): actin-related protein 3 [K18584]
